L-proline degradation into L-glutamate in Falsiroseomonas algicola

Class: Amino-acid degradation. Proteins placed by automatic annotation (unreviewed entries).

Sub-pathway: L-glutamate from L-proline
Step 2 of 2: L-glutamate gamma-semialdehyde dehydrogenase (EC 1.2.1.88); proline dehydrogenase (EC 1.5.5.2). Genes: putA (G3576_21170, A0A6M1LQ65)
  L-glutamate 5-semialdehyde + NAD(+) + H2O = L-glutamate + NADH + 2 H(+) [RHEA:30235]
  L-proline + a quinone = (S)-1-pyrroline-5-carboxylate + a quinol + H(+) [RHEA:23784]
